MIRBASE_MIR8748
Gossypium raimondii, PlantGSEA

Predicted targets of miR8748

Genes (7):
- Gorai.007G137800
- Gorai.009G137300
- Gorai.003G140900
- Gorai.004G088100
- Gorai.011G182100
- Gorai.009G328200
- Gorai.007G019000
